Organism: Pyrodictium occultum. Proteins placed by automatic annotation (unreviewed entries).

Sub-pathway: (R)-mevalonate from acetyl-CoA
Step 3 of 3: hydroxymethylglutaryl-CoA reductase (NADPH) (EC 1.1.1.34). Genes: CF15_01755 (A0A0V8RU49)
  (R)-mevalonate + 2 NADP(+) + CoA = (3S)-3-hydroxy-3-methylglutaryl-CoA + 2 NADPH + 2 H(+) [RHEA:15989]

Pathway: (R)-mevalonate biosynthesis (metabolic intermediate biosynthesis) in Pyrodictium occultum.
